Organism: Quercus lobata
Source: MapMan bin assignment (PLAZA 5.0)

Genes assigned to this bin (2):
- LOC115960461 (phosphatidate cytidylyltransferase 2-like)
- QL04p038735

MapMan bin: Lipid metabolism > glycerolipid biosynthesis > phosphatidylglycerol > CDP-diacylglycerol synthase
Identifier: 5.2.7.1
Parent bin: Lipid metabolism > glycerolipid biosynthesis > phosphatidylglycerol
